Lipid IV(A) biosynthesis in Abrus precatorius

Class: Glycolipid biosynthesis. Proteins placed by automatic annotation (unreviewed entries).

Sub-pathway: lipid IV(A) from (3R)-3-hydroxytetradecanoyl-[acyl-carrier-protein] and UDP-N-acetyl-alpha-D-glucosamine
Step 2 of 6: UDP-3-O-acyl-N-acetylglucosamine deacetylase (EC 3.5.1.108). Genes: LOC113869246 (A0A8B8LY30)
  a UDP-3-O-[(3R)-3-hydroxyacyl]-N-acetyl-alpha-D-glucosamine + H2O = a UDP-3-O-[(3R)-3-hydroxyacyl]-alpha-D-glucosamine + acetate [RHEA:67816]

Not placed at a step:
Other members. Genes: LOC113856278 (A0A8B8KJ72)
